Organism: Adhaeribacter arboris. Proteins placed by automatic annotation (unreviewed entries).

Sub-pathway: L-lysine from L-alpha-aminoadipate (fungal route)
Step 3 of 3: saccharopine dehydrogenase (NAD(+), L-lysine-forming) (EC 1.5.1.7). Genes: AHMF7605_27290 (A0A2T2YN58)
  L-saccharopine + NAD(+) + H2O = L-lysine + 2-oxoglutarate + NADH + H(+) [RHEA:12440]

Pathway: L-lysine biosynthesis via AAA pathway (amino-acid biosynthesis) in Adhaeribacter arboris.
